Organism: Fragaria vesca
Source: MapMan bin assignment (PLAZA 5.0)

Genes assigned to this bin (4):
FvH4_1g10110 FvH4_1g10120 FvH4_2g16850 FvH4_5g25950

MapMan bin: Solute transport > carrier-mediated transport > MFS superfamily > SP family > monosaccharide transporter (AZT)
Identifier: 24.2.2.1.4
Parent bin: Solute transport > carrier-mediated transport > MFS superfamily > SP family
